Glycine, serine and threonine metabolism - Bacillus sonorensis
KEGG pathway bson00260
Organism: Bacillus sonorensis (Prokaryotes > Bacteria > Bacilli > Bacillus)
Genes are placed on KEGG's reference pathway by orthology. The organism may not use every step.
Class: Metabolism > Amino acid metabolism

Threonine biosynthesis, aspartate => homoserine => threonine (module M00018, complete in this genome)
1) L-Aspartate => 4-Phospho-L-aspartate. ATP + L-Aspartate <=> ADP + 4-Phospho-L-aspartate (R00480, EC 2.7.2.4). Catalysed by aspartate kinase: lysC (S101395_01503), S101395_03051, S101395_04561.
2) 4-Phospho-L-aspartate => L-Aspartate 4-semialdehyde. L-Aspartate 4-semialdehyde + Orthophosphate + NADP+ <=> 4-Phospho-L-aspartate + NADPH + H+ (R02291, EC 1.2.1.11). Catalysed by aspartate-semialdehyde dehydrogenase: S101395_03052.
3) L-Aspartate 4-semialdehyde <=> L-Homoserine. L-Homoserine + NAD+ <=> L-Aspartate 4-semialdehyde + NADH + H+ (R01773, EC 1.1.1.3). Catalysed by homoserine dehydrogenase: S101395_04132. Alternatively: L-Homoserine + NADP+ <=> L-Aspartate 4-semialdehyde + NADPH + H+ (R01775, EC 1.1.1.3). Catalysed by homoserine dehydrogenase: S101395_04132.
4) L-Homoserine => O-Phospho-L-homoserine. ATP + L-Homoserine <=> ADP + O-Phospho-L-homoserine (R01771, EC 2.7.1.39). Catalysed by homoserine kinase: S101395_04130.
5) O-Phospho-L-homoserine => L-Threonine. O-Phospho-L-homoserine + H2O <=> L-Threonine + Orthophosphate (R01466, EC 4.2.3.1). Catalysed by threonine synthase: thrC (S101395_04131), S101395_04419.

Betaine biosynthesis, choline => betaine (module M00555, complete in this genome)
1) Choline => Betaine aldehyde. Choline + NAD+ <=> Betaine aldehyde + NADH + H+ (R08557, EC 1.1.1.1). Catalysed by choline dehydrogenase: gbsB (S101395_01223). Alternatively: Choline + NADP+ <=> Betaine aldehyde + NADPH + H+ (R08558, EC 1.1.1.1). Catalysed by choline dehydrogenase: gbsB.
2) Betaine aldehyde => Betaine. Betaine aldehyde + NAD+ + H2O <=> Betaine + NADH + 2 H+ (R02565, EC 1.2.1.8). Catalysed by betaine-aldehyde dehydrogenase: betB (S101395_01222). Alternatively: Betaine aldehyde + NADP+ + H2O <=> Betaine + NADPH + 2 H+ (R02566, EC 1.2.1.8). Catalysed by betaine-aldehyde dehydrogenase: betB.

Serine biosynthesis, glycerate-3P => serine (module M00020, complete in this genome)
1) 3-Phospho-D-glycerate <=> 3-Phosphonooxypyruvate. 3-Phospho-D-glycerate + NAD+ <=> 3-Phosphonooxypyruvate + NADH + H+ (R01513, EC 1.1.1.95). Catalysed by D-3-phosphoglycerate dehydrogenase / 2-oxoglutarate reductase: S101395_02161.
2) 3-Phosphonooxypyruvate <=> O-Phospho-L-serine. O-Phospho-L-serine + 2-Oxoglutarate <=> 3-Phosphonooxypyruvate + L-Glutamate (R04173, EC 2.6.1.52). Catalysed by phosphoserine aminotransferase: serC (S101395_03751).
3) O-Phospho-L-serine => L-Serine. O-Phospho-L-serine + H2O <=> L-Serine + Orthophosphate (R00582, EC 3.1.3.3). Catalysed by phosphoserine phosphatase: S101395_01455.

Glycine cleavage system (module M00621, complete in this genome)
1) Glycine + Lipoylprotein <=> [Protein]-S8-aminomethyldihydrolipoyllysine + CO2 (R03425, EC 1.4.4.2). Catalysed by glycine cleavage system P protein (glycine dehydrogenase) subunit 1: S101395_01970; glycine cleavage system P protein (glycine dehydrogenase) subunit 2: S101395_01971.
2) [Protein]-S8-aminomethyldihydrolipoyllysine + Tetrahydrofolate <=> Dihydrolipoylprotein + 5,10-Methylenetetrahydrofolate + Ammonia (R04125, EC 2.1.2.10). Catalysed by glycine cleavage system T protein (aminomethyltransferase): gcvT (S101395_01969).
3) Dihydrolipoylprotein => Lipoylprotein. Dihydrolipoylprotein + NAD+ <=> Lipoylprotein + NADH + H+ (R03815, EC 1.8.1.4). Catalysed by dihydrolipoyl dehydrogenase: pdhD (S101395_01042), S101395_02017, S101395_03273.
4) From the substrate of step 2: Glycine + Tetrahydrofolate => Ammonia + 5,10-Methylenetetrahydrofolate. Glycine + Tetrahydrofolate + NAD+ <=> 5,10-Methylenetetrahydrofolate + Ammonia + CO2 + NADH + H+ (R01221, EC 1.4.1.27). Catalysed by glycine cleavage system P protein (glycine dehydrogenase) subunit 1: S101395_01970; glycine cleavage system P protein (glycine dehydrogenase) subunit 2: S101395_01971; dihydrolipoyl dehydrogenase: pdhD, S101395_02017, S101395_03273; glycine cleavage system T protein (aminomethyltransferase): gcvT; glycine cleavage system H protein: S101395_04196.

Further reactions
  L-Aspartate 4-semialdehyde => L-2,4-Diaminobutanoate. L-Glutamate + L-Aspartate 4-semialdehyde <=> 2-Oxoglutarate + L-2,4-Diaminobutanoate (R06977, EC 2.6.1.76). Catalysed by diaminobutyrate-2-oxoglutarate transaminase: ectB (S101395_03656).
  Glycine <=> L-Serine. 5,10-Methylenetetrahydrofolate + Glycine + H2O <=> Tetrahydrofolate + L-Serine (R00945, EC 2.1.2.1). Catalysed by glycine hydroxymethyltransferase: glyA (S101395_00455).
  L-Serine => Pyruvate. L-Serine <=> Pyruvate + Ammonia (R00220, EC 4.3.1.17, 4.3.1.19). Catalysed by L-serine dehydratase: sdaA (S101395_03146), S101395_03147; threonine dehydratase: ilvA (S101395_02291).
  L-Cystathionine <=> L-Cysteine. L-Cystathionine + H2O <=> L-Cysteine + Ammonia + 2-Oxobutanoate (R01001, EC 4.4.1.1). Catalysed by cystathionine gamma-lyase / homocysteine desulfhydrase: mccB (S101395_01638).
  L-2,4-Diaminobutanoate => 1,3-Diaminopropane. L-2,4-Diaminobutanoate <=> 1,3-Diaminopropane + CO2 (R07650, EC 4.1.1.86). Catalysed by L-2,4-diaminobutyrate decarboxylase: S101395_03655, gadB (S101395_03818), S101395_04615.
  Glycine <=> L-2-Amino-3-oxobutanoic acid. Acetyl-CoA + Glycine <=> CoA + L-2-Amino-3-oxobutanoic acid (R00371, EC 2.3.1.29). Catalysed by glycine C-acetyltransferase: gcaT (S101395_03028).
  L-Threonine => 2-Oxobutanoate. L-Threonine <=> 2-Oxobutanoate + Ammonia (R00996, EC 4.3.1.19). Catalysed by threonine dehydratase: ilvA.
  L-Threonine => L-2-Amino-3-oxobutanoic acid. L-Threonine + NAD+ <=> L-2-Amino-3-oxobutanoic acid + NADH + H+ (R01465, EC 1.1.1.103). Catalysed by threonine 3-dehydrogenase: S101395_03029.
  L-Serine => Phosphatidylserine. CDP-diacylglycerol + L-Serine <=> CMP + Phosphatidylserine (R01800, EC 2.7.8.8). Catalysed by CDP-diacylglycerol---serine O-phosphatidyltransferase: cho1 (S101395_04060).
  L-Serine => L-Tryptophan. L-Serine + Indoleglycerol phosphate <=> L-Tryptophan + D-Glyceraldehyde 3-phosphate + H2O (R02722, EC 4.2.1.20). Catalysed by tryptophan synthase alpha chain: trpA (S101395_01747), S101395_02206; tryptophan synthase beta chain: trpB (S101395_01746), S101395_02205.
  D-Glycerate <=> Hydroxypyruvate. D-Glycerate + NAD+ <=> Hydroxypyruvate + NADH + H+ (R01388, EC 1.1.1.81). Catalysed by glyoxylate/hydroxypyruvate/2-ketogluconate reductase: S101395_00687.
  D-Glycerate <=> Hydroxypyruvate. D-Glycerate + NADP+ <=> Hydroxypyruvate + NADPH + H+ (R01392, EC 1.1.1.79, 1.1.1.81). Catalysed by glyoxylate/hydroxypyruvate/2-ketogluconate reductase: S101395_00687.
  D-Glycerate => 2-Phospho-D-glycerate. D-Glycerate + ATP <=> 2-Phospho-D-glycerate + ADP (R08572, EC 2.7.1.165). Catalysed by glycerate 2-kinase: glxK (S101395_00018).
  2-Phospho-D-glycerate <=> 3-Phospho-D-glycerate (R01518, EC 5.4.2.12). Catalysed by 2,3-bisphosphoglycerate-independent phosphoglycerate mutase: gpmI (S101395_00741).

Modules complete in this genome
  Serine biosynthesis, glycerate-3P => serine (M00020)
  Threonine biosynthesis, aspartate => homoserine => threonine (M00018)
  Betaine biosynthesis, choline => betaine (M00555)
  Glycine cleavage system (M00621)
